Glycosylphosphatidylinositol-anchor biosynthesis in Neonectria ditissima

Class: Glycolipid biosynthesis. Proteins placed by automatic annotation (unreviewed entries).

Other members. Genes: AK830_g634 (A0A0N8H8Z5), AK830_g10368 (A0A0P7AFY0), AK830_g9757 (A0A0P7AU21), AK830_g8037 (A0A0P7AVG0), AK830_g12479 (A0A0P7B0E3), AK830_g11822 (A0A0P7B0E6), AK830_g6119 (A0A0P7B310), AK830_g11528 (A0A0P7B327), AK830_g10328 (A0A0P7B400), AK830_g9790 (A0A0P7B525), AK830_g8950 (A0A0P7B6Q7), AK830_g9798 (A0A0P7B8Q7), AK830_g8949 (A0A0P7BA35), AK830_g7244 (A0A0P7BG32), AK830_g4153 (A0A0P7BGN8), AK830_g528 (A0A0P7BGT7), AK830_g5934 (A0A0P7BJQ7)
